Organism: Alkalihalobacillus sp. LMS39, genome GCF_022812285.1 (Bacilli); 8 of 12 orthologous groups of one pathway present.

- AtpA, FoF1-type ATP synthase, alpha subunit (COG0056; EC 7.1.2.2): MM271_RS22665 (WP_026672807.1, 503 aa)
- AtpD, FoF1-type ATP synthase, beta subunit (COG0055; EC 7.1.2.2): MM271_RS22655 (WP_243529911.1, 470 aa)
- AtpG, FoF1-type ATP synthase, gamma subunit (COG0224; EC 7.1.2.2): MM271_RS22660 (WP_243529913.1, 286 aa)
- AtpH, FoF1-type ATP synthase, delta subunit (COG0712; EC 7.1.2.2): MM271_RS22670 (WP_243529915.1, 181 aa)
- AtpC, FoF1-type ATP synthase, epsilon subunit (COG0355; EC 7.1.2.2): MM271_RS22650 (WP_026672810.1, 134 aa)
- AtpB, FoF1-type ATP synthase, membrane subunit a (COG0356; EC 7.1.2.2): MM271_RS22685 (WP_243529917.1, 245 aa)
- AtpF, FoF1-type ATP synthase, membrane subunit b or b' (COG0711; EC 7.1.2.2): MM271_RS22675 (WP_026672805.1, 163 aa)
- AtpE, FoF1-type ATP synthase, membrane subunit c/Archaeal/vacuolar-type H+-ATPase, subunit K (COG0636; EC 7.1.2.2): MM271_RS22680 (WP_026672804.1, 70 aa)
Not found in this genome: AtpI (COG3312), AtpZ (COG5336), Atp1 (COG5756), AtpR (COG5757)

Pathway or system: FoF1-type ATP synthase.
